Pyruvate fermentation to lactate in Sphingomonas gei

Class: Fermentation. Proteins placed by automatic annotation (unreviewed entries).

Sub-pathway: (S)-lactate from pyruvate
Step 1 of 1: L-lactate dehydrogenase (EC 1.1.1.27). Genes: ldh (E5A73_13095, A0A4S1X9B8)
  (S)-lactate + NAD(+) = pyruvate + NADH + H(+) [RHEA:23444]
